Limonene and pinene degradation - Burkholderia seminalis
KEGG pathway bsem00903
Organism: Burkholderia seminalis (Prokaryotes > Bacteria > Betaproteobacteria > Burkholderia)
Projected from a reference pathway through KEGG orthologs, so not all of it need apply to this organism.
Class: Metabolism > Metabolism of terpenoids and polyketides

[Reactions]
* (3S,6R)-6-Isopropenyl-3-methyl-2-oxo-oxepanone => (5R)-6-Hydroxy-5-isopropenyl-2-methylhexanoate. (3S,6R)-6-Isopropenyl-3-methyl-2-oxo-oxepanone + H2O <=> (5R)-6-Hydroxy-5-isopropenyl-2-methylhexanoate (R06391, EC 3.1.1.83). Catalysed by epsilon-lactone hydrolase: WJ12_13740, WJ12_27970.
* (4R,7R)-4-Isopropenyl-7-methyl-2-oxo-oxepanone => (3R)-6-Hydroxy-3-isopropenyl-heptanoate. (4R,7R)-4-Isopropenyl-7-methyl-2-oxo-oxepanone + H2O <=> (3R)-6-Hydroxy-3-isopropenyl-heptanoate (R06390, EC 3.1.1.83). Catalysed by epsilon-lactone hydrolase: WJ12_13740, WJ12_27970.
* Perillyl aldehyde => Perillic acid. Perillyl aldehyde + H2O + NAD+ <=> Perillic acid + NADH + H+ (R06366, EC 1.2.1.3). Catalysed by aldehyde dehydrogenase (NAD+): WJ12_19480, WJ12_12160, WJ12_22330, WJ12_08795, WJ12_19105, WJ12_19840.
* (3S,6S)-6-Isopropenyl-3-methyl-2-oxo-oxepanone => (5S)-6-Hydroxy-5-isopropenyl-2-methylhexanoate. (3S,6S)-6-Isopropenyl-3-methyl-2-oxo-oxepanone + H2O <=> (5S)-6-Hydroxy-5-isopropenyl-2-methylhexanoate (R06393, EC 3.1.1.83). Catalysed by epsilon-lactone hydrolase: WJ12_13740, WJ12_27970.
* (4S,7R)-4-Isopropenyl-7-methyl-2-oxo-oxepanone => (3S)-6-Hydroxy-3-isopropenyl-heptanoate. (4S,7R)-4-Isopropenyl-7-methyl-2-oxo-oxepanone + H2O <=> (3S)-6-Hydroxy-3-isopropenyl-heptanoate (R06392, EC 3.1.1.83). Catalysed by epsilon-lactone hydrolase: WJ12_13740, WJ12_27970.
